Organism: Oryza sativa Japonica Group
Source: PlantRegMap (part 9 of 10)

Genes with the motif in their promoter, continued:
LOC_Os10g12380, LOC_Os10g12539, LOC_Os10g12548, LOC_Os10g12740, LOC_Os10g13360, LOC_Os10g13380, LOC_Os10g13540, LOC_Os10g13610, LOC_Os10g13650, LOC_Os10g13800, LOC_Os10g13870, LOC_Os10g13880, LOC_Os10g13900, LOC_Os10g14030, LOC_Os10g14270, LOC_Os10g14814, LOC_Os10g15000, LOC_Os10g15020, LOC_Os10g15060, LOC_Os10g15120, LOC_Os10g15164, LOC_Os10g15170, LOC_Os10g15180, LOC_Os10g15230, LOC_Os10g15240,
LOC_Os10g15250, LOC_Os10g15310, LOC_Os10g15340, LOC_Os10g15360, LOC_Os10g15390, LOC_Os10g16430, LOC_Os10g16440, LOC_Os10g16460, LOC_Os10g16490, LOC_Os10g16810, LOC_Os10g16850, LOC_Os10g16930, LOC_Os10g17000, LOC_Os10g17100, LOC_Os10g17110, LOC_Os10g17120, LOC_Os10g17180, LOC_Os10g17454, LOC_Os10g17489, LOC_Os10g17520, LOC_Os10g17570, LOC_Os10g17700, LOC_Os10g17740, LOC_Os10g17800, LOC_Os10g17810,
LOC_Os10g17880, LOC_Os10g17930, LOC_Os10g17940, LOC_Os10g17980, LOC_Os10g18099, LOC_Os10g18150, LOC_Os10g18180, LOC_Os10g18400, LOC_Os10g18440, LOC_Os10g18500, LOC_Os10g18520, LOC_Os10g18560, LOC_Os10g18670, LOC_Os10g18700, LOC_Os10g18704, LOC_Os10g18910, LOC_Os10g19010, LOC_Os10g19080, LOC_Os10g19110, LOC_Os10g19150, LOC_Os10g19190, LOC_Os10g19210, LOC_Os10g19240, LOC_Os10g19330, LOC_Os10g19820,
LOC_Os10g19850, LOC_Os10g19880, LOC_Os10g19919, LOC_Os10g20080, LOC_Os10g20139, LOC_Os10g20200, LOC_Os10g20210, LOC_Os10g20230, LOC_Os10g20300, LOC_Os10g20390, LOC_Os10g20470, LOC_Os10g20500, LOC_Os10g20610, LOC_Os10g20630, LOC_Os10g20640, LOC_Os10g20670, LOC_Os10g20700, LOC_Os10g20710, LOC_Os10g20730, LOC_Os10g20750, LOC_Os10g20900, LOC_Os10g20990, LOC_Os10g21060, LOC_Os10g21170, LOC_Os10g21380,
LOC_Os10g21390, LOC_Os10g21430, LOC_Os10g21470, LOC_Os10g21479, LOC_Os10g21500, LOC_Os10g21540, LOC_Os10g21550, LOC_Os10g21560, LOC_Os10g21574, LOC_Os10g21660, LOC_Os10g21690, LOC_Os10g21720, LOC_Os10g21784, LOC_Os10g21790, LOC_Os10g21870, LOC_Os10g21890, LOC_Os10g21920, LOC_Os10g21950, LOC_Os10g21970, LOC_Os10g22070, LOC_Os10g22130, LOC_Os10g22150, LOC_Os10g22170, LOC_Os10g22190, LOC_Os10g22330,
LOC_Os10g22362, LOC_Os10g22370, LOC_Os10g22380, LOC_Os10g22394, LOC_Os10g22410, LOC_Os10g22440, LOC_Os10g22450, LOC_Os10g22540, LOC_Os10g22560, LOC_Os10g22580, LOC_Os10g22590, LOC_Os10g22610, LOC_Os10g22650, LOC_Os10g22700, LOC_Os10g22760, LOC_Os10g22770, LOC_Os10g22790, LOC_Os10g22810, LOC_Os10g22869, LOC_Os10g22910, LOC_Os10g22930, LOC_Os10g22960, LOC_Os10g22970, LOC_Os10g22980, LOC_Os10g22990,
LOC_Os10g23004, LOC_Os10g23050, LOC_Os10g23204, LOC_Os10g23230, LOC_Os10g23280, LOC_Os10g23300, LOC_Os10g23310, LOC_Os10g23320, LOC_Os10g23830, LOC_Os10g23840, LOC_Os10g23884, LOC_Os10g23940, LOC_Os10g23980, LOC_Os10g24010, LOC_Os10g24030, LOC_Os10g24070, LOC_Os10g24090, LOC_Os10g24100, LOC_Os10g24190, LOC_Os10g24240, LOC_Os10g24310, LOC_Os10g24400, LOC_Os10g24450, LOC_Os10g24580, LOC_Os10g24600,
LOC_Os10g24830, LOC_Os10g24850, LOC_Os10g24860, LOC_Os10g24880, LOC_Os10g25060, LOC_Os10g25110, LOC_Os10g25200, LOC_Os10g25210, LOC_Os10g25220, LOC_Os10g25250, LOC_Os10g25260, LOC_Os10g25300, LOC_Os10g25349, LOC_Os10g25380, LOC_Os10g25400, LOC_Os10g25430, LOC_Os10g25590, LOC_Os10g25600, LOC_Os10g25620, LOC_Os10g25670, LOC_Os10g25680, LOC_Os10g25740, LOC_Os10g25800, LOC_Os10g25810, LOC_Os10g25940,
LOC_Os10g25950, LOC_Os10g25980, LOC_Os10g26010, LOC_Os10g26050, LOC_Os10g26070, LOC_Os10g26100, LOC_Os10g26110, LOC_Os10g26130, LOC_Os10g26145, LOC_Os10g26164, LOC_Os10g26180, LOC_Os10g26240, LOC_Os10g26260, LOC_Os10g26270, LOC_Os10g26280, LOC_Os10g26290, LOC_Os10g26330, LOC_Os10g26340, LOC_Os10g26370, LOC_Os10g26480, LOC_Os10g26490, LOC_Os10g26510, LOC_Os10g26540, LOC_Os10g26550, LOC_Os10g26610,
LOC_Os10g26630, LOC_Os10g26650, LOC_Os10g26660, LOC_Os10g26670, LOC_Os10g26680, LOC_Os10g26700, LOC_Os10g26710, LOC_Os10g26730, LOC_Os10g26820, LOC_Os10g26850, LOC_Os10g26859, LOC_Os10g26980, LOC_Os10g27060, LOC_Os10g27100, LOC_Os10g27150, LOC_Os10g27174, LOC_Os10g27180, LOC_Os10g27190, LOC_Os10g27274, LOC_Os10g27320, LOC_Os10g27330, LOC_Os10g27340, LOC_Os10g27360, LOC_Os10g27370, LOC_Os10g27380,
LOC_Os10g27390, LOC_Os10g27400, LOC_Os10g27450, LOC_Os10g27470, LOC_Os10g28094, LOC_Os10g28110, LOC_Os10g28130, LOC_Os10g28210, LOC_Os10g28230, LOC_Os10g28260, LOC_Os10g28280, LOC_Os10g28290, LOC_Os10g28330, LOC_Os10g28380, LOC_Os10g28400, LOC_Os10g28410, LOC_Os10g28420, LOC_Os10g28430, LOC_Os10g28460, LOC_Os10g28480, LOC_Os10g28530, LOC_Os10g28550, LOC_Os10g28580, LOC_Os10g28590, LOC_Os10g28640,
LOC_Os10g28750, LOC_Os10g28770, LOC_Os10g28780, LOC_Os10g28790, LOC_Os10g28810, LOC_Os10g28820, LOC_Os10g28830, LOC_Os10g28950, LOC_Os10g28960, LOC_Os10g28970, LOC_Os10g28990, LOC_Os10g29000, LOC_Os10g29020, LOC_Os10g29040, LOC_Os10g29060, LOC_Os10g29100, LOC_Os10g29130, LOC_Os10g29150, LOC_Os10g29210, LOC_Os10g29220, LOC_Os10g29274, LOC_Os10g29290, LOC_Os10g29320, LOC_Os10g29340, LOC_Os10g29380,
LOC_Os10g29420, LOC_Os10g29440, LOC_Os10g29460, LOC_Os10g29514, LOC_Os10g29570, LOC_Os10g29610, LOC_Os10g29640, LOC_Os10g29650, LOC_Os10g29660, LOC_Os10g29680, LOC_Os10g29690, LOC_Os10g29720, LOC_Os10g29750, LOC_Os10g29810, LOC_Os10g29830, LOC_Os10g29840, LOC_Os10g29880, LOC_Os10g29920, LOC_Os10g29940, LOC_Os10g30070, LOC_Os10g30100, LOC_Os10g30130, LOC_Os10g30170, LOC_Os10g30190, LOC_Os10g30200,
LOC_Os10g30210, LOC_Os10g30230, LOC_Os10g30250, LOC_Os10g30270, LOC_Os10g30300, LOC_Os10g30310, LOC_Os10g30340, LOC_Os10g30420, LOC_Os10g30460, LOC_Os10g30490, LOC_Os10g30550, LOC_Os10g30580, LOC_Os10g30590, LOC_Os10g30610, LOC_Os10g30620, LOC_Os10g30640, LOC_Os10g30680, LOC_Os10g30719, LOC_Os10g30750, LOC_Os10g30760, LOC_Os10g30860, LOC_Os10g30870, LOC_Os10g30880, LOC_Os10g30951, LOC_Os10g30960,
LOC_Os10g31000, LOC_Os10g31030, LOC_Os10g31050, LOC_Os10g31170, LOC_Os10g31240, LOC_Os10g31280, LOC_Os10g31300, LOC_Os10g31310, LOC_Os10g31340, LOC_Os10g31350, LOC_Os10g31360, LOC_Os10g31520, LOC_Os10g31650, LOC_Os10g31700, LOC_Os10g31740, LOC_Os10g31760, LOC_Os10g31780, LOC_Os10g31790, LOC_Os10g31864, LOC_Os10g31900, LOC_Os10g31910, LOC_Os10g31970, LOC_Os10g32020, LOC_Os10g32050, LOC_Os10g32070,
LOC_Os10g32100, LOC_Os10g32110, LOC_Os10g32150, LOC_Os10g32160, LOC_Os10g32190, LOC_Os10g32240, LOC_Os10g32280, LOC_Os10g32300, LOC_Os10g32348, LOC_Os10g32410, LOC_Os10g32420, LOC_Os10g32470, LOC_Os10g32500, LOC_Os10g32550, LOC_Os10g32570, LOC_Os10g32580, LOC_Os10g32690, LOC_Os10g32740, LOC_Os10g32780, LOC_Os10g32790, LOC_Os10g32820, LOC_Os10g32830, LOC_Os10g32850, LOC_Os10g32860, LOC_Os10g32880,
LOC_Os10g32910, LOC_Os10g32920, LOC_Os10g32930, LOC_Os10g32940, LOC_Os10g32960, LOC_Os10g32970, LOC_Os10g32990, LOC_Os10g33040, LOC_Os10g33070, LOC_Os10g33200, LOC_Os10g33240, LOC_Os10g33270, LOC_Os10g33275, LOC_Os10g33420, LOC_Os10g33450, LOC_Os10g33460, LOC_Os10g33500, LOC_Os10g33530, LOC_Os10g33570, LOC_Os10g33600, LOC_Os10g33620, LOC_Os10g33700, LOC_Os10g33710, LOC_Os10g33740, LOC_Os10g33770,
LOC_Os10g33790, LOC_Os10g33820, LOC_Os10g33840, LOC_Os10g33850, LOC_Os10g33874, LOC_Os10g33910, LOC_Os10g33954, LOC_Os10g33980, LOC_Os10g33990, LOC_Os10g34010, LOC_Os10g34030, LOC_Os10g34071, LOC_Os10g34180, LOC_Os10g34200, LOC_Os10g34220, LOC_Os10g34280, LOC_Os10g34290, LOC_Os10g34370, LOC_Os10g34390, LOC_Os10g34430, LOC_Os10g34440, LOC_Os10g34450, LOC_Os10g34470, LOC_Os10g34490, LOC_Os10g34520,
LOC_Os10g34540, LOC_Os10g34560, LOC_Os10g34570, LOC_Os10g34580, LOC_Os10g34590, LOC_Os10g34602, LOC_Os10g34650, LOC_Os10g34660, LOC_Os10g34670, LOC_Os10g34700, LOC_Os10g34710, LOC_Os10g34750, LOC_Os10g34770, LOC_Os10g34790, LOC_Os10g34810, LOC_Os10g34820, LOC_Os10g34840, LOC_Os10g34884, LOC_Os10g34890, LOC_Os10g34930, LOC_Os10g34990, LOC_Os10g35000, LOC_Os10g35010, LOC_Os10g35040, LOC_Os10g35070,
LOC_Os10g35110, LOC_Os10g35130, LOC_Os10g35140, LOC_Os10g35190, LOC_Os10g35230, LOC_Os10g35250, LOC_Os10g35270, LOC_Os10g35280, LOC_Os10g35294, LOC_Os10g35310, LOC_Os10g35320, LOC_Os10g35330, LOC_Os10g35400, LOC_Os10g35424, LOC_Os10g35460, LOC_Os10g35470, LOC_Os10g35480, LOC_Os10g35550, LOC_Os10g35580, LOC_Os10g35640, LOC_Os10g35650, LOC_Os10g35680, LOC_Os10g35720, LOC_Os10g35730, LOC_Os10g35750,
LOC_Os10g35760, LOC_Os10g35780, LOC_Os10g35940, LOC_Os10g35950, LOC_Os10g35960, LOC_Os10g36020, LOC_Os10g36030, LOC_Os10g36070, LOC_Os10g36090, LOC_Os10g36140, LOC_Os10g36190, LOC_Os10g36210, LOC_Os10g36229, LOC_Os10g36250, LOC_Os10g36260, LOC_Os10g36270, LOC_Os10g36340, LOC_Os10g36360, LOC_Os10g36370, LOC_Os10g36390, LOC_Os10g36430, LOC_Os10g36440, LOC_Os10g36470, LOC_Os10g36480, LOC_Os10g36490,
LOC_Os10g36510, LOC_Os10g36580, LOC_Os10g36610, LOC_Os10g36670, LOC_Os10g36680, LOC_Os10g36710, LOC_Os10g36729, LOC_Os10g36750, LOC_Os10g36760, LOC_Os10g36770, LOC_Os10g36860, LOC_Os10g36880, LOC_Os10g36972, LOC_Os10g36980, LOC_Os10g37010, LOC_Os10g37060, LOC_Os10g37070, LOC_Os10g37079, LOC_Os10g37090, LOC_Os10g37260, LOC_Os10g37400, LOC_Os10g37410, LOC_Os10g37420, LOC_Os10g37430, LOC_Os10g37468,
LOC_Os10g37490, LOC_Os10g37520, LOC_Os10g37580, LOC_Os10g37604, LOC_Os10g37620, LOC_Os10g37640, LOC_Os10g37650, LOC_Os10g37670, LOC_Os10g37680, LOC_Os10g37690, LOC_Os10g37700, LOC_Os10g37760, LOC_Os10g37920, LOC_Os10g37960, LOC_Os10g37980, LOC_Os10g37990, LOC_Os10g38000, LOC_Os10g38040, LOC_Os10g38080, LOC_Os10g38100, LOC_Os10g38314, LOC_Os10g38386, LOC_Os10g38420, LOC_Os10g38440, LOC_Os10g38460,
LOC_Os10g38520, LOC_Os10g38550, LOC_Os10g38570, LOC_Os10g38680, LOC_Os10g38760, LOC_Os10g38770, LOC_Os10g38800, LOC_Os10g38850, LOC_Os10g38910, LOC_Os10g38920, LOC_Os10g38930, LOC_Os10g38950, LOC_Os10g38970, LOC_Os10g39060, LOC_Os10g39084, LOC_Os10g39110, LOC_Os10g39160, LOC_Os10g39190, LOC_Os10g39230, LOC_Os10g39310, LOC_Os10g39434, LOC_Os10g39460, LOC_Os10g39489, LOC_Os10g39510, LOC_Os10g39520,
LOC_Os10g39640, LOC_Os10g39710, LOC_Os10g39740, LOC_Os10g39744, LOC_Os10g39790, LOC_Os10g39800, LOC_Os10g39830, LOC_Os10g39850, LOC_Os10g39860, LOC_Os10g39880, LOC_Os10g39900, LOC_Os10g39932, LOC_Os10g39990, LOC_Os10g40010, LOC_Os10g40060, LOC_Os10g40070, LOC_Os10g40090, LOC_Os10g40120, LOC_Os10g40190, LOC_Os10g40200, LOC_Os10g40210, LOC_Os10g40220, LOC_Os10g40240, LOC_Os10g40280, LOC_Os10g40290,
LOC_Os10g40300, LOC_Os10g40324, LOC_Os10g40390, LOC_Os10g40400, LOC_Os10g40410, LOC_Os10g40450, LOC_Os10g40490, LOC_Os10g40520, LOC_Os10g40530, LOC_Os10g40540, LOC_Os10g40550, LOC_Os10g40555, LOC_Os10g40559, LOC_Os10g40580, LOC_Os10g40584, LOC_Os10g40600, LOC_Os10g40610, LOC_Os10g40780, LOC_Os10g40790, LOC_Os10g40824, LOC_Os10g40900, LOC_Os10g40920, LOC_Os10g41000, LOC_Os10g41030, LOC_Os10g41050,
LOC_Os10g41070, LOC_Os10g41090, LOC_Os10g41110, LOC_Os10g41150, LOC_Os10g41190, LOC_Os10g41220, LOC_Os10g41270, LOC_Os10g41280, LOC_Os10g41340, LOC_Os10g41360, LOC_Os10g41390, LOC_Os10g41440, LOC_Os10g41450, LOC_Os10g41470, LOC_Os10g41490, LOC_Os10g41510, LOC_Os10g41590, LOC_Os10g41640, LOC_Os10g41660, LOC_Os10g41670, LOC_Os10g41730, LOC_Os10g41740, LOC_Os10g41770, LOC_Os10g41790, LOC_Os10g41810,
LOC_Os10g41829, LOC_Os10g41850, LOC_Os10g41880, LOC_Os10g41940, LOC_Os10g42060, LOC_Os10g42080, LOC_Os10g42090, LOC_Os10g42100, LOC_Os10g42170, LOC_Os10g42210, LOC_Os10g42280, LOC_Os10g42320, LOC_Os10g42404, LOC_Os10g42439, LOC_Os10g42448, LOC_Os10g42480, LOC_Os10g42500, LOC_Os10g42520, LOC_Os10g42540, LOC_Os10g42660, LOC_Os10g42760, LOC_Os10g42800, LOC_Os10g42860, LOC_Os10g42950, LOC_Os10g42970,
LOC_Os10g42980, LOC_Os10g43030, LOC_Os11g01010, LOC_Os11g01090, LOC_Os11g01100, LOC_Os11g01180, LOC_Os11g01210, LOC_Os11g01240, LOC_Os11g01270, LOC_Os11g01280, LOC_Os11g01320, LOC_Os11g01350, LOC_Os11g01390, LOC_Os11g01400, LOC_Os11g01410, LOC_Os11g01420, LOC_Os11g01470, LOC_Os11g01520, LOC_Os11g01540, LOC_Os11g01594, LOC_Os11g01620, LOC_Os11g01660, LOC_Os11g01700, LOC_Os11g01710, LOC_Os11g01720,
LOC_Os11g01740, LOC_Os11g01860, LOC_Os11g01869, LOC_Os11g01880, LOC_Os11g01890, LOC_Os11g02000, LOC_Os11g02020, LOC_Os11g02090, LOC_Os11g02120, LOC_Os11g02210, LOC_Os11g02230, LOC_Os11g02320, LOC_Os11g02410, LOC_Os11g02450, LOC_Os11g02480, LOC_Os11g02490, LOC_Os11g02510, LOC_Os11g02640, LOC_Os11g02650, LOC_Os11g02660, LOC_Os11g02680, LOC_Os11g02690, LOC_Os11g02740, LOC_Os11g02760, LOC_Os11g02790,
LOC_Os11g02800, LOC_Os11g02810, LOC_Os11g02830, LOC_Os11g02940, LOC_Os11g02964, LOC_Os11g03080, LOC_Os11g03140, LOC_Os11g03180, LOC_Os11g03200, LOC_Os11g03320, LOC_Os11g03400, LOC_Os11g03410, LOC_Os11g03430, LOC_Os11g03450, LOC_Os11g03460, LOC_Os11g03530, LOC_Os11g03610, LOC_Os11g03650, LOC_Os11g03670, LOC_Os11g03710, LOC_Os11g03720, LOC_Os11g03740, LOC_Os11g03760, LOC_Os11g03840, LOC_Os11g03850,
LOC_Os11g03890, LOC_Os11g03920, LOC_Os11g03940, LOC_Os11g04050, LOC_Os11g04060, LOC_Os11g04070, LOC_Os11g04090, LOC_Os11g04200, LOC_Os11g04220, LOC_Os11g04260, LOC_Os11g04267, LOC_Os11g04270, LOC_Os11g04274, LOC_Os11g04295, LOC_Os11g04330, LOC_Os11g04340, LOC_Os11g04370, LOC_Os11g04380, LOC_Os11g04420, LOC_Os11g04440, LOC_Os11g04470, LOC_Os11g04480, LOC_Os11g04490, LOC_Os11g04500, LOC_Os11g04570,
LOC_Os11g04590, LOC_Os11g04650, LOC_Os11g04660, LOC_Os11g04730, LOC_Os11g04740, LOC_Os11g04750, LOC_Os11g04760, LOC_Os11g04830, LOC_Os11g04850, LOC_Os11g04890, LOC_Os11g04900, LOC_Os11g04930, LOC_Os11g04940, LOC_Os11g04950, LOC_Os11g04954, LOC_Os11g04960, LOC_Os11g05060, LOC_Os11g05120, LOC_Os11g05130, LOC_Os11g05140, LOC_Os11g05170, LOC_Os11g05180, LOC_Os11g05200, LOC_Os11g05230, LOC_Os11g05260,
LOC_Os11g05280, LOC_Os11g05300, LOC_Os11g05310, LOC_Os11g05320, LOC_Os11g05340, LOC_Os11g05350, LOC_Os11g05360, LOC_Os11g05370, LOC_Os11g05394, LOC_Os11g05420, LOC_Os11g05440, LOC_Os11g05450, LOC_Os11g05460, LOC_Os11g05556, LOC_Os11g05562, LOC_Os11g05570, LOC_Os11g05590, LOC_Os11g05630, LOC_Os11g05640, LOC_Os11g05690, LOC_Os11g05730, LOC_Os11g05850, LOC_Os11g05910, LOC_Os11g05930, LOC_Os11g05940,
LOC_Os11g05980, LOC_Os11g06000, LOC_Os11g06010, LOC_Os11g06030, LOC_Os11g06040, LOC_Os11g06070, LOC_Os11g06090, LOC_Os11g06170, LOC_Os11g06190, LOC_Os11g06200, LOC_Os11g06220, LOC_Os11g06230, LOC_Os11g06290, LOC_Os11g06310, LOC_Os11g06320, LOC_Os11g06330, LOC_Os11g06350, LOC_Os11g06360, LOC_Os11g06370, LOC_Os11g06410, LOC_Os11g06420, LOC_Os11g06520, LOC_Os11g06590, LOC_Os11g06650, LOC_Os11g06670,
LOC_Os11g06680, LOC_Os11g06690, LOC_Os11g06710, LOC_Os11g06750, LOC_Os11g06770, LOC_Os11g06780, LOC_Os11g06810, LOC_Os11g06860, LOC_Os11g06930, LOC_Os11g06950, LOC_Os11g06960, LOC_Os11g06970, LOC_Os11g07030, LOC_Os11g07070, LOC_Os11g07090, LOC_Os11g07124, LOC_Os11g07230, LOC_Os11g07300, LOC_Os11g07310, LOC_Os11g07320, LOC_Os11g07330, LOC_Os11g07340, LOC_Os11g07350, LOC_Os11g07360, LOC_Os11g07370,
LOC_Os11g07380, LOC_Os11g07420, LOC_Os11g07470, LOC_Os11g07480, LOC_Os11g07490, LOC_Os11g07500, LOC_Os11g07510, LOC_Os11g07530, LOC_Os11g07540, LOC_Os11g07550, LOC_Os11g07570, LOC_Os11g07590, LOC_Os11g07600, LOC_Os11g07620, LOC_Os11g07640, LOC_Os11g07660, LOC_Os11g07690, LOC_Os11g07700, LOC_Os11g07710, LOC_Os11g07800, LOC_Os11g07820, LOC_Os11g07900, LOC_Os11g07912, LOC_Os11g08020, LOC_Os11g08050,
LOC_Os11g08060, LOC_Os11g08140, LOC_Os11g08180, LOC_Os11g08225, LOC_Os11g08230, LOC_Os11g08240, LOC_Os11g08250, LOC_Os11g08260, LOC_Os11g08290, LOC_Os11g08360, LOC_Os11g08410, LOC_Os11g08420, LOC_Os11g08440, LOC_Os11g08460, LOC_Os11g08470, LOC_Os11g08500, LOC_Os11g08520, LOC_Os11g08590, LOC_Os11g08640, LOC_Os11g08660, LOC_Os11g08670, LOC_Os11g08740, LOC_Os11g08780, LOC_Os11g08850, LOC_Os11g08880,
LOC_Os11g08940, LOC_Os11g08950, LOC_Os11g08970, LOC_Os11g08980, LOC_Os11g09070, LOC_Os11g09080, LOC_Os11g09100, LOC_Os11g09140, LOC_Os11g09190, LOC_Os11g09200, LOC_Os11g09210, LOC_Os11g09220, LOC_Os11g09250, LOC_Os11g09350, LOC_Os11g09360, LOC_Os11g09375, LOC_Os11g09410, LOC_Os11g09418, LOC_Os11g09450, LOC_Os11g09474, LOC_Os11g09510, LOC_Os11g09530, LOC_Os11g09560, LOC_Os11g09600, LOC_Os11g09610,
LOC_Os11g09630, LOC_Os11g09640, LOC_Os11g09670, LOC_Os11g09700, LOC_Os11g09720, LOC_Os11g09780, LOC_Os11g09800, LOC_Os11g09830, LOC_Os11g09850, LOC_Os11g09940, LOC_Os11g09970, LOC_Os11g09979, LOC_Os11g10060, LOC_Os11g10190, LOC_Os11g10200, LOC_Os11g10230, LOC_Os11g10300, LOC_Os11g10330, LOC_Os11g10410, LOC_Os11g10434, LOC_Os11g10500, LOC_Os11g10530, LOC_Os11g10540, LOC_Os11g10590, LOC_Os11g10740,
LOC_Os11g10790, LOC_Os11g10810, LOC_Os11g10820, LOC_Os11g10850, LOC_Os11g10940, LOC_Os11g10960, LOC_Os11g10970, LOC_Os11g11020, LOC_Os11g11030, LOC_Os11g11050, LOC_Os11g11090, LOC_Os11g11120, LOC_Os11g11230, LOC_Os11g11270, LOC_Os11g11310, LOC_Os11g11320, LOC_Os11g11340, LOC_Os11g11350, LOC_Os11g11390, LOC_Os11g11520, LOC_Os11g11540, LOC_Os11g11590, LOC_Os11g11600, LOC_Os11g11620, LOC_Os11g11650,
LOC_Os11g11660, LOC_Os11g11680, LOC_Os11g11720, LOC_Os11g11750, LOC_Os11g11880, LOC_Os11g11890, LOC_Os11g12110, LOC_Os11g12120, LOC_Os11g12150, LOC_Os11g12160, LOC_Os11g12170, LOC_Os11g12190, LOC_Os11g12250, LOC_Os11g12300, LOC_Os11g12390, LOC_Os11g12430, LOC_Os11g12460, LOC_Os11g12490, LOC_Os11g12520, LOC_Os11g12560, LOC_Os11g12590, LOC_Os11g12610, LOC_Os11g12680, LOC_Os11g12770, LOC_Os11g12800,
LOC_Os11g13400, LOC_Os11g13420, LOC_Os11g13500, LOC_Os11g13570, LOC_Os11g13620, LOC_Os11g13650, LOC_Os11g13680, LOC_Os11g13694, LOC_Os11g13720, LOC_Os11g13730, LOC_Os11g13770, LOC_Os11g13800, LOC_Os11g13820, LOC_Os11g13830, LOC_Os11g13840, LOC_Os11g13920, LOC_Os11g13940, LOC_Os11g13980, LOC_Os11g14000, LOC_Os11g14020, LOC_Os11g14030, LOC_Os11g14060, LOC_Os11g14090, LOC_Os11g14170, LOC_Os11g14220,
LOC_Os11g14230, LOC_Os11g14240, LOC_Os11g14250, LOC_Os11g14280, LOC_Os11g14290, LOC_Os11g14300, LOC_Os11g14320, LOC_Os11g14370, LOC_Os11g14390, LOC_Os11g14400, LOC_Os11g14410, LOC_Os11g14420, LOC_Os11g14500, LOC_Os11g14580, LOC_Os11g14600, LOC_Os11g14610, LOC_Os11g14740, LOC_Os11g14770, LOC_Os11g14810, LOC_Os11g14850, LOC_Os11g14860, LOC_Os11g14930, LOC_Os11g14950, LOC_Os11g14960, LOC_Os11g14980,
LOC_Os11g14990, LOC_Os11g15000, LOC_Os11g15020, LOC_Os11g15130, LOC_Os11g15200, LOC_Os11g15220, LOC_Os11g15250, LOC_Os11g15320, LOC_Os11g15360, LOC_Os11g15470, LOC_Os11g15570, LOC_Os11g15580, LOC_Os11g15590, LOC_Os11g15610, LOC_Os11g15710, LOC_Os11g15755, LOC_Os11g16350, LOC_Os11g16360, LOC_Os11g16400, LOC_Os11g16420, LOC_Os11g16430, LOC_Os11g16440, LOC_Os11g16450, LOC_Os11g16460, LOC_Os11g16470,
LOC_Os11g16480, LOC_Os11g16520, LOC_Os11g16540, LOC_Os11g16590, LOC_Os11g16610, LOC_Os11g16760, LOC_Os11g16810, LOC_Os11g16990, LOC_Os11g17040, LOC_Os11g17060, LOC_Os11g17100, LOC_Os11g17220, LOC_Os11g17290, LOC_Os11g17350, LOC_Os11g17360, LOC_Os11g17480, LOC_Os11g17490, LOC_Os11g17504, LOC_Os11g17520, LOC_Os11g17560, LOC_Os11g17760, LOC_Os11g17790, LOC_Os11g17810, LOC_Os11g17870, LOC_Os11g17910,
LOC_Os11g17930, LOC_Os11g18020, LOC_Os11g18070, LOC_Os11g18160, LOC_Os11g18250, LOC_Os11g18280, LOC_Os11g18300, LOC_Os11g18520, LOC_Os11g18610, LOC_Os11g18630, LOC_Os11g18680, LOC_Os11g18710, LOC_Os11g18740, LOC_Os11g18750, LOC_Os11g18760, LOC_Os11g18780, LOC_Os11g18830, LOC_Os11g18880, LOC_Os11g18890, LOC_Os11g18930, LOC_Os11g18980, LOC_Os11g19140, LOC_Os11g19149, LOC_Os11g19180, LOC_Os11g19210,
LOC_Os11g19250, LOC_Os11g19290, LOC_Os11g19320, LOC_Os11g19360, LOC_Os11g19470, LOC_Os11g19480, LOC_Os11g19680, LOC_Os11g19690, LOC_Os11g19710, LOC_Os11g19810, LOC_Os11g19850, LOC_Os11g19864, LOC_Os11g19900, LOC_Os11g19930, LOC_Os11g19980, LOC_Os11g20010, LOC_Os11g20170, LOC_Os11g20179, LOC_Os11g20260, LOC_Os11g20270, LOC_Os11g20300, LOC_Os11g20310, LOC_Os11g20320, LOC_Os11g20440, LOC_Os11g20500,
LOC_Os11g20554, LOC_Os11g20580, LOC_Os11g20689, LOC_Os11g20760, LOC_Os11g21870, LOC_Os11g21890, LOC_Os11g21990, LOC_Os11g22040, LOC_Os11g22050, LOC_Os11g22090, LOC_Os11g22110, LOC_Os11g22130, LOC_Os11g22200, LOC_Os11g22230, LOC_Os11g22280, LOC_Os11g22290, LOC_Os11g22360, LOC_Os11g22390, LOC_Os11g22430, LOC_Os11g22460, LOC_Os11g22540, LOC_Os11g22660, LOC_Os11g22760, LOC_Os11g22810, LOC_Os11g23000,
LOC_Os11g23080, LOC_Os11g23242, LOC_Os11g23810, LOC_Os11g23850, LOC_Os11g24090, LOC_Os11g24210, LOC_Os11g24310, LOC_Os11g24420, LOC_Os11g24500, LOC_Os11g24570, LOC_Os11g24590, LOC_Os11g24600, LOC_Os11g24610, LOC_Os11g24640, LOC_Os11g24740, LOC_Os11g24800, LOC_Os11g24870, LOC_Os11g24880, LOC_Os11g24990, LOC_Os11g25020, LOC_Os11g25030, LOC_Os11g25130, LOC_Os11g25140, LOC_Os11g25330, LOC_Os11g25380,
LOC_Os11g25410, LOC_Os11g25420, LOC_Os11g25440, LOC_Os11g25470, LOC_Os11g25530, LOC_Os11g25540, LOC_Os11g25650, LOC_Os11g25750, LOC_Os11g25920, LOC_Os11g25980, LOC_Os11g25990, LOC_Os11g26050, LOC_Os11g26100, LOC_Os11g26130, LOC_Os11g26150, LOC_Os11g26160, LOC_Os11g26210, LOC_Os11g26240, LOC_Os11g26290, LOC_Os11g26330, LOC_Os11g26340, LOC_Os11g26350, LOC_Os11g26420, LOC_Os11g26530, LOC_Os11g26630,
LOC_Os11g26660, LOC_Os11g26690, LOC_Os11g26720, LOC_Os11g26795, LOC_Os11g26830, LOC_Os11g26850, LOC_Os11g26860, LOC_Os11g26870, LOC_Os11g26910, LOC_Os11g26990, LOC_Os11g27120, LOC_Os11g27300, LOC_Os11g27370, LOC_Os11g27380, LOC_Os11g27390, LOC_Os11g27530, LOC_Os11g27550, LOC_Os11g27560, LOC_Os11g27600, LOC_Os11g27670, LOC_Os11g27680, LOC_Os11g27710, LOC_Os11g27720, LOC_Os11g27799, LOC_Os11g27840,
LOC_Os11g27980, LOC_Os11g28210, LOC_Os11g28220, LOC_Os11g28360, LOC_Os11g28390, LOC_Os11g28400, LOC_Os11g28430, LOC_Os11g28460, LOC_Os11g28480, LOC_Os11g28590, LOC_Os11g28740, LOC_Os11g28830, LOC_Os11g28860, LOC_Os11g28910, LOC_Os11g28920, LOC_Os11g28950, LOC_Os11g28980, LOC_Os11g28990, LOC_Os11g29140, LOC_Os11g29170, LOC_Os11g29190, LOC_Os11g29230, LOC_Os11g29260, LOC_Os11g29274, LOC_Os11g29300,
LOC_Os11g29330, LOC_Os11g29340, LOC_Os11g29350, LOC_Os11g29360, LOC_Os11g29370, LOC_Os11g29390, LOC_Os11g29400, LOC_Os11g29420, LOC_Os11g29430, LOC_Os11g29480, LOC_Os11g29490, LOC_Os11g29550, LOC_Os11g29620, LOC_Os11g29640, LOC_Os11g29670, LOC_Os11g29700, LOC_Os11g29710, LOC_Os11g29750, LOC_Os11g29760, LOC_Os11g29800, LOC_Os11g29810, LOC_Os11g29850, LOC_Os11g29900, LOC_Os11g30030, LOC_Os11g30040,
LOC_Os11g30080, LOC_Os11g30140, LOC_Os11g30180, LOC_Os11g30210, LOC_Os11g30290, LOC_Os11g30300, LOC_Os11g30340, LOC_Os11g30400, LOC_Os11g30430, LOC_Os11g30450, LOC_Os11g30540, LOC_Os11g30552, LOC_Os11g30590, LOC_Os11g30640, LOC_Os11g30690, LOC_Os11g30700, LOC_Os11g30720, LOC_Os11g30770, LOC_Os11g30810, LOC_Os11g30880, LOC_Os11g30930, LOC_Os11g30950, LOC_Os11g31020, LOC_Os11g31100, LOC_Os11g31120,
LOC_Os11g31160, LOC_Os11g31200, LOC_Os11g31220, LOC_Os11g31440, LOC_Os11g31470, LOC_Os11g31500, LOC_Os11g31510, LOC_Os11g31590, LOC_Os11g31600, LOC_Os11g31630, LOC_Os11g31650, LOC_Os11g31660, LOC_Os11g31680, LOC_Os11g31690, LOC_Os11g31760, LOC_Os11g31780, LOC_Os11g31800, LOC_Os11g31820, LOC_Os11g31880, LOC_Os11g31930, LOC_Os11g32040, LOC_Os11g32050, LOC_Os11g32060, LOC_Os11g32090, LOC_Os11g32150,
LOC_Os11g32200, LOC_Os11g32210, LOC_Os11g32250, LOC_Os11g32280, LOC_Os11g32300, LOC_Os11g32310, LOC_Os11g32320, LOC_Os11g32330, LOC_Os11g32350, LOC_Os11g32360, LOC_Os11g32369, LOC_Os11g32380, LOC_Os11g32390, LOC_Os11g32460, LOC_Os11g32520, LOC_Os11g32560, LOC_Os11g32620, LOC_Os11g32630, LOC_Os11g32640, LOC_Os11g32650, LOC_Os11g32660, LOC_Os11g32759, LOC_Os11g32790, LOC_Os11g32820, LOC_Os11g32859,
LOC_Os11g32870, LOC_Os11g32890, LOC_Os11g32930, LOC_Os11g32940, LOC_Os11g32950, LOC_Os11g32990, LOC_Os11g33050, LOC_Os11g33100, LOC_Os11g33134, LOC_Os11g33160, LOC_Os11g33170, LOC_Os11g33180, LOC_Os11g33190, LOC_Os11g33200, LOC_Os11g33210, LOC_Os11g33220, LOC_Os11g33270, LOC_Os11g33330, LOC_Os11g33380, LOC_Os11g33440, LOC_Os11g33934, LOC_Os11g33942, LOC_Os11g34010, LOC_Os11g34080, LOC_Os11g34100,
LOC_Os11g34120, LOC_Os11g34150, LOC_Os11g34200, LOC_Os11g34210, LOC_Os11g34220, LOC_Os11g34230, LOC_Os11g34240, LOC_Os11g34250, LOC_Os11g34260, LOC_Os11g34320, LOC_Os11g34330, LOC_Os11g34364, LOC_Os11g34420, LOC_Os11g34440, LOC_Os11g34450, LOC_Os11g34470, LOC_Os11g34480, LOC_Os11g34540, LOC_Os11g34590, LOC_Os11g34624, LOC_Os11g34660, LOC_Os11g34700, LOC_Os11g34710, LOC_Os11g34740, LOC_Os11g34750,
LOC_Os11g34770, LOC_Os11g34824, LOC_Os11g34840, LOC_Os11g34860, LOC_Os11g34910, LOC_Os11g34950, LOC_Os11g34960, LOC_Os11g34980, LOC_Os11g35050, LOC_Os11g35060, LOC_Os11g35090, LOC_Os11g35100, LOC_Os11g35110, LOC_Os11g35240, LOC_Os11g35300, LOC_Os11g35320, LOC_Os11g35340, LOC_Os11g35350, LOC_Os11g35410, LOC_Os11g35430, LOC_Os11g35460, LOC_Os11g35490, LOC_Os11g35590, LOC_Os11g35600, LOC_Os11g35610,
LOC_Os11g35620, LOC_Os11g35650, LOC_Os11g35660, LOC_Os11g35680, LOC_Os11g35762, LOC_Os11g35770, LOC_Os11g35790, LOC_Os11g35800, LOC_Os11g35810, LOC_Os11g35830, LOC_Os11g35870, LOC_Os11g35890, LOC_Os11g35900, LOC_Os11g35940, LOC_Os11g35970, LOC_Os11g36010, LOC_Os11g36030, LOC_Os11g36050, LOC_Os11g36070, LOC_Os11g36170, LOC_Os11g36200, LOC_Os11g36260, LOC_Os11g36270, LOC_Os11g36300, LOC_Os11g36350,
LOC_Os11g36410, LOC_Os11g36420, LOC_Os11g36430, LOC_Os11g36440, LOC_Os11g36450, LOC_Os11g36460, LOC_Os11g36480, LOC_Os11g36550, LOC_Os11g36570, LOC_Os11g36600, LOC_Os11g36660, LOC_Os11g36670, LOC_Os11g36700, LOC_Os11g36740, LOC_Os11g36760, LOC_Os11g36800, LOC_Os11g36840, LOC_Os11g36890, LOC_Os11g36900, LOC_Os11g36930, LOC_Os11g36940, LOC_Os11g36980, LOC_Os11g37010, LOC_Os11g37050, LOC_Os11g37110,
LOC_Os11g37130, LOC_Os11g37140, LOC_Os11g37200, LOC_Os11g37250, LOC_Os11g37270, LOC_Os11g37290, LOC_Os11g37300, LOC_Os11g37330, LOC_Os11g37340, LOC_Os11g37400, LOC_Os11g37480, LOC_Os11g37490, LOC_Os11g37510, LOC_Os11g37540, LOC_Os11g37560, LOC_Os11g37610, LOC_Os11g37660, LOC_Os11g37680, LOC_Os11g37710, LOC_Os11g37720, LOC_Os11g37830, LOC_Os11g37900, LOC_Os11g37910, LOC_Os11g37930, LOC_Os11g37980

Regulon: LOC_Os04g57340 targets
